MapMan bin: Cytoskeleton organisation > microfilament network > actin polymerisation > actin capping protein heterodimer > component beta
Species: Lotus japonicus
Database: MapMan bin assignment (MapMan store resource 543)
Identifier: 20.2.2.7.2
Parent bin: Cytoskeleton organisation > microfilament network > actin polymerisation > actin capping protein heterodimer

Genes assigned to this bin (1):
- lotjagi5g1v0284900
